L-isoleucine biosynthesis in Solimonas terrae

Class: Amino-acid biosynthesis. Proteins placed by automatic annotation (unreviewed entries).

Sub-pathway: 2-oxobutanoate from L-threonine
Step 1 of 1: threonine ammonia-lyase (EC 4.3.1.19). Genes: ilvA (G7Y85_11335, A0A6M2BSN1)
  L-threonine = 2-oxobutanoate + NH4(+) [RHEA:22108]

Sub-pathway: L-isoleucine from 2-oxobutanoate
Step 1 of 4: acetolactate synthase (EC 2.2.1.6). Genes: ilvN (G7Y85_02660, A0A6M2BM18), ilvB (G7Y85_00565, A0A6M2BM93), ilvB (G7Y85_02665, A0A6M2BNN2), ilvB (G7Y85_19345, A0A6M2BXB7)
  2 pyruvate + H(+) = (2S)-2-acetolactate + CO2 [RHEA:25249]
Step 2 of 4: ketol-acid reductoisomerase (NADP(+)) (EC 1.1.1.86); ketol-acid reductoisomerase [NAD(P)(+)] (EC 1.1.1.383). Genes: ilvC (G7Y85_02655, A0A6M2BN98)
  (2R)-2,3-dihydroxy-3-methylbutanoate + NADP(+) = (2S)-2-acetolactate + NADPH + H(+) [RHEA:22068]
  (2R,3R)-2,3-dihydroxy-3-methylpentanoate + NADP(+) = (S)-2-ethyl-2-hydroxy-3-oxobutanoate + NADPH + H(+) [RHEA:13493]
Step 3 of 4: dihydroxy-acid dehydratase (EC 4.2.1.9). Genes: ilvD (G7Y85_03130, A0A6M2BNG4)
  (2R,3R)-2,3-dihydroxy-3-methylpentanoate = (S)-3-methyl-2-oxopentanoate + H2O [RHEA:27694]
  (2R)-2,3-dihydroxy-3-methylbutanoate = 3-methyl-2-oxobutanoate + H2O [RHEA:24809]
Step 4 of 4: branched-chain-amino-acid transaminase (EC 2.6.1.42). Genes: G7Y85_19340 (A0A6M2BX26)
  L-leucine + 2-oxoglutarate = 4-methyl-2-oxopentanoate + L-glutamate [RHEA:18321]
  L-valine + 2-oxoglutarate = 3-methyl-2-oxobutanoate + L-glutamate [RHEA:24813]
  L-isoleucine + 2-oxoglutarate = (S)-3-methyl-2-oxopentanoate + L-glutamate [RHEA:24801]
Step 4 of 4: branched-chain-amino-acid transaminase (EC 2.6.1.42). Genes: ilvE (G7Y85_11565, A0A6M2BTT5)
  L-isoleucine + 2-oxoglutarate = (S)-3-methyl-2-oxopentanoate + L-glutamate [RHEA:24801]
  L-leucine + 2-oxoglutarate = 4-methyl-2-oxopentanoate + L-glutamate [RHEA:18321]
  L-valine + 2-oxoglutarate = 3-methyl-2-oxobutanoate + L-glutamate [RHEA:24813]
